One subsystem of AGORA2 Lachnospiraceae nov ERR1022342, a genome-scale metabolic model of Lachnospiraceae nov ERR1022342, version 2.01: 14 reactions and 19 genes.
Reactions are grouped by the subsystem they have in other AGORA2 strains.

- Aminoacetaldehyde + H2O + NAD+ <-> Glycine + 2 H+ + NADH in the cytoplasm. aldehyde dehydrogenase (aminoacetaldehyde, nad[c]) (EC 1.2.1.3), encoded by ERR1022342.contigs.RAST.CDS.2746. MetaNetX MNXR27865.
- Acetate + ATP <-> Acetyl phosphate + ADP in the cytoplasm. acetate kinase (EC 2.7.2.1), encoded by ERR1022342.contigs.RAST.CDS.3099. MetaNetX MNXR390.
- Acetyl-CoA + phosphate <-> Acetyl phosphate + CoA in the cytoplasm. phosphotransacetylase (EC 2.3.1.8), encoded by ERR1022342.contigs.RAST.CDS.3100. MetaNetX MNXR4502.
- D-Glyceraldehyde + H+ + NADH <-> Glycerol + NAD+ in the cytoplasm. alcohol dehydrogenase (glycerol) (EC 1.1.1.1), encoded by ERR1022342.contigs.RAST.CDS.2745. MetaNetX MNXR68334.
- butanol + NAD+ <-> Butanal + H+ + NADH in the cytoplasm. alcohol dehydrogenase (butanol) (EC 1.1.1.-), encoded by (ERR1022342.contigs.RAST.CDS.1203 or ERR1022342.contigs.RAST.CDS.1753) and unknown gene. MetaNetX MNXR15352.
- L-malate + NADP+ -> CO2 + NADPH + Pyruvate in the cytoplasm. Malic Enzyme (NADP) (EC 1.1.1.40), encoded by ERR1022342.contigs.RAST.CDS.2152. Rhea 18256; KEGG R00216; MetaNetX MNXR101443.
- D-lactate + NAD+ <-> H+ + NADH + Pyruvate in the cytoplasm. D-Lactate Dehydrogenase (EC 1.1.1.28), encoded by ERR1022342.contigs.RAST.CDS.1522 or ERR1022342.contigs.RAST.CDS.1133. Rhea 16372; KEGG R00704; MetaNetX MNXR101037.
- CoA + Pyruvate -> Acetyl-CoA + Formate in the cytoplasm. pyruvate formate lyase (EC 2.3.1.54), encoded by ERR1022342.contigs.RAST.CDS.874 or ERR1022342.contigs.RAST.CDS.2701 or ERR1022342.contigs.RAST.CDS.2700 or ERR1022342.contigs.RAST.CDS.873. MetaNetX MNXR4175.
- Acetyl-CoA + Carboxybiotin-carboxyl-carrier protein -> Holocarboxylase (biotin covalent bound to Lys residue of apoC) + Malonyl-CoA in the cytoplasm. Acetyl-CoA:carbon-dioxide ligase (ADP-forming) (EC 6.4.1.2), encoded by (ERR1022342.contigs.RAST.CDS.981 or ERR1022342.contigs.RAST.CDS.2568) and (ERR1022342.contigs.RAST.CDS.982 or ERR1022342.contigs.RAST.CDS.2568). MetaNetX MNXR48676.
- Dihydroxyacetone phosphate -> methylglyoxal + phosphate in the cytoplasm. Methylglyoxal Synthase (EC 4.2.3.3), encoded by ERR1022342.contigs.RAST.CDS.3013. Rhea 17940; KEGG R01016; MetaNetX MNXR101551.
- Reduced glutathione + methylglyoxal -> (R)-S-lactoylglutathionate(1-) in the cytoplasm. Lactoylglutathione Lyase (EC 4.4.1.5), encoded by ERR1022342.contigs.RAST.CDS.1992. Rhea 19072; KEGG R02530; MetaNetX MNXR100355.
- H2O + (R)-S-lactoylglutathionate(1-) -> Reduced glutathione + H+ + D-lactate in the cytoplasm. Hydroxyacylglutathione Hydrolase (EC 3.1.2.6), encoded by ERR1022342.contigs.RAST.CDS.2353. Rhea 25248; KEGG R01736; MetaNetX MNXR100353.
- 2 Ferricytochrome c + D-lactate -> 2 Ferrocytochrome C + 2 H+ + Pyruvate in the cytoplasm. D-Lactate dehydrogenase irreversible (EC 1.1.2.4, 1.1.2.5), encoded by ERR1022342.contigs.RAST.CDS.1522 or ERR1022342.contigs.RAST.CDS.1133. MetaNetX MNXR68632.
- D-lactate + Ubiquinone-8 -> Pyruvate + Ubiquinol-8 in the cytoplasm. D-lactate dehydrogenase (EC 1.1.2.4), encoded by ERR1022342.contigs.RAST.CDS.1133 or ERR1022342.contigs.RAST.CDS.1522. MetaNetX MNXR69308.

Genes: ERR1022342.contigs.RAST.CDS.2746, ERR1022342.contigs.RAST.CDS.981, ERR1022342.contigs.RAST.CDS.2568, ERR1022342.contigs.RAST.CDS.982, ERR1022342.contigs.RAST.CDS.3099, ERR1022342.contigs.RAST.CDS.2745, ERR1022342.contigs.RAST.CDS.1203, ERR1022342.contigs.RAST.CDS.1753, ERR1022342.contigs.RAST.CDS.1522, ERR1022342.contigs.RAST.CDS.1133, ERR1022342.contigs.RAST.CDS.2353, ERR1022342.contigs.RAST.CDS.1992, ERR1022342.contigs.RAST.CDS.2152, ERR1022342.contigs.RAST.CDS.3013, ERR1022342.contigs.RAST.CDS.874, ERR1022342.contigs.RAST.CDS.2701, ERR1022342.contigs.RAST.CDS.2700, ERR1022342.contigs.RAST.CDS.873, ERR1022342.contigs.RAST.CDS.3100

Subsystem: Pyruvate metabolism